Organism: Avrilella dinanensis. Proteins placed by automatic annotation (unreviewed entries).

Sub-pathway: UDP from UMP (UMPK route)
Step 1 of 1: UMP kinase (EC 2.7.4.22). Genes: pyrH (CDL10_02550, A0A2M9R3S7)
  UMP + ATP = UDP + ADP [RHEA:24400]

Sub-pathway: CTP from UDP
Step 2 of 2: CTP synthase (glutamine hydrolyzing) (EC 6.3.4.2). Genes: pyrG (CDL10_07980, A0A2M9R6T4)
  UTP + L-glutamine + ATP + H2O = CTP + L-glutamate + ADP + phosphate + 2 H(+) [RHEA:26426]
  UTP + NH4(+) + ATP = CTP + ADP + phosphate + 2 H(+) [RHEA:16597]
  L-glutamine + H2O = L-glutamate + NH4(+) [RHEA:15889]

Pathway: CTP biosynthesis via de novo pathway (pyrimidine metabolism) in Avrilella dinanensis.
